Chromatin organisation > post-translational histone modification > histone methylation > lysine methylation > class-I histone methyltransferase activities > PRC2 histone methylation complex
Chenopodium quinoa, MapMan bin assignment (MapMan store resource 546)

Identifier: 12.3.1.1.2.1
Parent bin: Chromatin organisation > post-translational histone modification > histone methylation > lysine methylation > class-I histone methyltransferase activities
Child terms with annotated genes: Chromatin organisation > post-translational histone modification > histone methylation > lysine methylation > class-I histone methyltransferase activities > PRC2 histone methylation complex > VRN/FIS/EMF core subcomplexes (11); Chromatin organisation > post-translational histone modification > histone methylation > lysine methylation > class-I histone methyltransferase activities > PRC2 histone methylation complex > associated protein factors (18)

Chromatin organisation > post-translational histone modification > histone methylation > lysine methylation > class-I histone methyltransferase activities > PRC2 histone methylation complex > VRN/FIS/EMF core subcomplexes (11):
- aur62015644-ra
- aur62007328-ra
- aur62015456-ra
- aur62009045-ra
- aur62002245-ra
- aur62000472-ra
- aur62020555-ra
- aur62006814-ra
- aur62024644-ra
- aur62020617-ra
- aur62018672-ra

Chromatin organisation > post-translational histone modification > histone methylation > lysine methylation > class-I histone methyltransferase activities > PRC2 histone methylation complex > associated protein factors (18):
aur62002212-ra, aur62002607-ra, aur62005912-ra, aur62006007-ra, aur62011018-ra, aur62014354-ra, aur62015487-ra, aur62019097-ra, aur62021307-ra, aur62022395-ra, aur62028153-ra, aur62030025-ra, aur62032297-ra, aur62033226-ra, aur62033391-ra, aur62034305-ra, aur62035619-ra, aur62040490-ra
